Pyrimidine biosynthesis in Desulfococcus multivorans DSM 2059

Genome GCF_002009335.2 (Thermodesulfobacteriota); 9 of 10 orthologous groups present.

- PyrB, Asparta (COG0540; Hte carbamoyltransferase, catalytic subunit): B2D07_RS17380 (WP_020877465.1, 313 aa)
- AllB, Dihydroorotase (COG0044; EC 3.5.2.3): B2D07_RS10960 (WP_020877517.1, 431 aa)
  (S)-dihydroorotate + H2O = N-carbamoyl-L-aspartate + H(+)
- PyrD, Dihydroorotate dehydrogenase (COG0167; EC 1.3.5.2): B2D07_RS10370 (WP_040413969.1, 314 aa), B2D07_RS19130 (WP_020877275.1, 324 aa)
  (S)-dihydroorotate + a quinone = orotate + a quinol
- PyrE, Orotate phosphoribosyltransferase (COG0461; EC 2.4.2.10): B2D07_RS02840 (WP_040414638.1, 185 aa)
  orotidine 5'-phosphate + diphosphate = orotate + 5-phospho-alpha-D-ribose 1-diphosphate
- PyrF, Orotidine-5'-phosphate decarboxylase (COG0284; EC 4.1.1.23): B2D07_RS17190 (WP_020875330.1, 241 aa)
  orotidine 5'-phosphate + H(+) = UMP + CO2
- Adk, Adenylate kinase (COG0563; EC 2.7.4.3): B2D07_RS06115 (WP_020876614.1, 221 aa)
  AMP + ATP = 2 ADP
- PyrH, Uridylate kinase (COG0528; EC 2.7.4.22): B2D07_RS06155 (WP_218921101.1, 258 aa), B2D07_RS08085 (WP_020875576.1, 285 aa)
  UMP + ATP = UDP + ADP
- Ndk, Nucleoside diphosphate kinase (COG0105; EC 2.7.4.6): B2D07_RS04495 (WP_020876865.1, 140 aa)
  (1) a ribonucleoside 5'-diphosphate + ATP = a ribonucleoside 5'-triphosphate + ADP. (2) a 2'-deoxyribonucleoside 5'-diphosphate + ATP = a 2'-deoxyribonucleoside 5'-triphosphate + ADP
- PyrG, CTP synthase (UTP-ammonia lyase) (COG0504; EC 6.3.4.2): B2D07_RS07715 (WP_020875953.1, 554 aa)
  UTP + L-glutamine + ATP + H2O = CTP + L-glutamate + ADP + phosphate + 2 H(+)
Not found in this genome: PyrC (COG0418)
